Organism: Segatella hominis. Proteins placed by automatic annotation (unreviewed entries).

Sub-pathway: N(1)-(5-phospho-D-ribosyl)glycinamide from 5-phospho-alpha-D-ribose 1-diphosphate
Step 1 of 2: amidophosphoribosyltransferase (EC 2.4.2.14). Genes: EXN75_12970 (A0A4Y8V880)
  5-phospho-beta-D-ribosylamine + L-glutamate + diphosphate = 5-phospho-alpha-D-ribose 1-diphosphate + L-glutamine + H2O [RHEA:14905]
Step 2 of 2: phosphoribosylamine--glycine ligase (EC 6.3.4.13). Genes: purD (EXN75_08070, A0A4Y8VL01)
  5-phospho-beta-D-ribosylamine + glycine + ATP = N(1)-(5-phospho-beta-D-ribosyl)glycinamide + ADP + phosphate + H(+) [RHEA:17453]

Sub-pathway: N(2)-formyl-N(1)-(5-phospho-D-ribosyl)glycinamide from N(1)-(5-phospho-D-ribosyl)glycinamide (formate route)
Step 1 of 1: phosphoribosylglycinamide formyltransferase 2 (EC 6.3.1.21). Genes: purT (EXN75_09365, A0A4Y8VIC3)
  N(1)-(5-phospho-beta-D-ribosyl)glycinamide + formate + ATP = N(2)-formyl-N(1)-(5-phospho-beta-D-ribosyl)glycinamide + ADP + phosphate + H(+) [RHEA:24829]

Sub-pathway: 5-amino-1-(5-phospho-D-ribosyl)imidazole from N(2)-formyl-N(1)-(5-phospho-D-ribosyl)glycinamide
Step 1 of 2: phosphoribosylformylglycinamidine synthase (EC 6.3.5.3). Genes: purL (EXN75_09995, A0A4Y8VFG8)
  N(2)-formyl-N(1)-(5-phospho-beta-D-ribosyl)glycinamide + L-glutamine + ATP + H2O = 2-formamido-N(1)-(5-O-phospho-beta-D-ribosyl)acetamidine + L-glutamate + ADP + phosphate + H(+) [RHEA:17129]
Step 2 of 2: phosphoribosylformylglycinamidine cyclo-ligase (EC 6.3.3.1). Genes: EXN75_02430 (A0A4Y8VV41)
  2-formamido-N(1)-(5-O-phospho-beta-D-ribosyl)acetamidine + ATP = 5-amino-1-(5-phospho-beta-D-ribosyl)imidazole + ADP + phosphate + H(+) [RHEA:23032]

Sub-pathway: 5-amino-1-(5-phospho-D-ribosyl)imidazole-4-carboxylate from 5-amino-1-(5-phospho-D-ribosyl)imidazole (N5-CAIR route)
Step 2 of 2: 5-(carboxyamino)imidazole ribonucleotide mutase (EC 5.4.99.18). Genes: purE (EXN75_01870, A0A4Y8VUR0)
  5-carboxyamino-1-(5-phospho-D-ribosyl)imidazole + H(+) = 5-amino-1-(5-phospho-D-ribosyl)imidazole-4-carboxylate [RHEA:13193]

Sub-pathway: 5-amino-1-(5-phospho-D-ribosyl)imidazole-4-carboxamide from 5-amino-1-(5-phospho-D-ribosyl)imidazole-4-carboxylate
Step 1 of 2: phosphoribosylaminoimidazolesuccinocarboxamide synthase (EC 6.3.2.6). Genes: purC (EXN75_02450, A0A4Y8VUN8)
  5-amino-1-(5-phospho-D-ribosyl)imidazole-4-carboxylate + L-aspartate + ATP = (2S)-2-[5-amino-1-(5-phospho-beta-D-ribosyl)imidazole-4-carboxamido]succinate + ADP + phosphate + 2 H(+) [RHEA:22628]
Step 2 of 2: adenylosuccinate lyase (EC 4.3.2.2). Genes: purB (EXN75_03980, A0A4Y8VSD3)
  (2S)-2-[5-amino-1-(5-phospho-beta-D-ribosyl)imidazole-4-carboxamido]succinate = 5-amino-1-(5-phospho-beta-D-ribosyl)imidazole-4-carboxamide + fumarate [RHEA:23920]
  N(6)-(1,2-dicarboxyethyl)-AMP = fumarate + AMP [RHEA:16853]

Pathway: IMP biosynthesis via de novo pathway (purine metabolism) in Segatella hominis.
